Vancomycin resistance - Isoptericola halotolerans
KEGG pathway iha01502
Organism: Isoptericola halotolerans (Prokaryotes > Bacteria > Actinomycetota > Isoptericola)
Genes are placed on KEGG's reference pathway by orthology. The organism may not use every step.
Only part of this genome's gene assignments is listed here.
Class: Human Diseases > Drug resistance: antimicrobial

Vancomycin (VCM) is a glycopeptide antibiotic agent that inhibits the synthesis of peptidolgycan in the production of bacterial cell walls. It is active in most Gram-positive bacteria and acts by binding to the D-Ala-D-Ala C-terminus of pentapeptide, thus blocking the addition of subunits to the peptidoglycan backbone. The resistance to VCM was first described among enterococci in the late 1980s in Europe. Subsequently, vancomycin-resistant enteococci (VRE) have been observed in many countries. The genes encoding resistance are carried on plasmids that can tranfer themselves from cell to cell and on tranponsons that can jump from plamids to the chromosome. Up to now, at least six resistance operon types are characterized, namely VanA, VanB, VanC, VanD, VanE and VanG. The VanA and VanB operons are detected on plasmids or in the chromosome, whereas the rest are found in the chromosome. In addition, Streptomyces, which is non-pathogenic, non-glycopeptide-producing actinomycete, also shows high-level resistance to VCM. In Streptomyces, novel genes (vanK and vanJ) are characterized with no counterparts found in the resistance clusters of pathogenic bacteria. The expression of vancomycin resistance pathway is induced by the VanS-VanR two component system, and D-Ala-D-Lac or D-Ala-D-Ser dipsipeptides are formed in place of D-Ala-D-Ala dipeptide. Thus, VCM cannot bind to pentadepsipeptide[D-Lac] or pentadepsipeptide[D-Ser]. The D-Ala-D-Lac variation shows high levels of resistance to VCM, especially in VanA type, wheras the D-Ala-D-Ser variation shows low levels of resistance. The modified pepidoglycan can interact with cross-linking enzymes (PBPs), thus cell wall is successfully formed.

## Genes
* mraY (UQW22_16395): phospho-N-acetylmuramoyl-pentapeptide-transferase [K01000; EC 2.7.8.13]
* alr (UQW22_00665): alanine racemase [K01775; EC 5.1.1.1]
* murF (UQW22_16400): UDP-N-acetylmuramoyl-tripeptide--D-alanyl-D-alanine ligase [K01929; EC 6.3.2.10]
* murG (UQW22_16380): UDP-N-acetylglucosamine--N-acetylmuramyl-(pentapeptide) pyrophosphoryl-undecaprenol N-acetylglucosamine transferase [K02563; EC 2.4.1.227]
* UQW22_06155: D-alanyl-D-alanine carboxypeptidase family protein [K07260; EC 3.4.17.14]
* UQW22_06950: M15 family metallopeptidase [K07260; EC 3.4.17.14]
